Glycine biosynthesis in Geodermatophilus nigrescens

Class: Amino-acid biosynthesis. Proteins placed by automatic annotation (unreviewed entries).

Sub-pathway: glycine from L-serine
Step 1 of 1: glycine hydroxymethyltransferase (EC 2.1.2.1). Genes: glyA (SAMN05444351_4268, A0A1M5R246)
  (6R)-5,10-methylene-5,6,7,8-tetrahydrofolate + glycine + H2O = (6S)-5,6,7,8-tetrahydrofolate + L-serine [RHEA:15481]
